Phosphatidylethanolamine biosynthesis in Petrimonas mucosa

Class: Phospholipid metabolism. Proteins placed by automatic annotation (unreviewed entries).

Sub-pathway: phosphatidylethanolamine from CDP-diacylglycerol
Step 2 of 2: phosphatidylserine decarboxylase (EC 4.1.1.65). Genes: psd (ING2E5A_2651, A0A1G4GA98)
  a 1,2-diacyl-sn-glycero-3-phospho-L-serine + H(+) = a 1,2-diacyl-sn-glycero-3-phosphoethanolamine + CO2 [RHEA:20828]
